Protein biosynthesis > ribosome biogenesis > large ribosomal subunit (LSU) > LSU processome > pre-60S ribosomal subunit nuclear assembly > ARPF2-ARRS1 assembly complex > component ARPF2
Cenchrus purpureus, MapMan bin assignment (PLAZA 5.0)

Identifier: 17.1.2.2.1.11.1
Parent bin: Protein biosynthesis > ribosome biogenesis > large ribosomal subunit (LSU) > LSU processome > pre-60S ribosomal subunit nuclear assembly > ARPF2-ARRS1 assembly complex

Genes assigned to this bin (4):
- GWHGAORA003505
- GWHGAORA016076
- GWHGAORA038476
- GWHGAORA059076
